Sulfur metabolism - Halomonas qaidamensis
KEGG pathway hqd00920
Organism: Halomonas qaidamensis (Prokaryotes > Bacteria > other Gammaproteobacteria > Halomonas)
Derived from the reference map by orthology, which does not show that the pathway is active here.
Class: Metabolism > Energy metabolism

Sulfur is an essential element for life and the metabolism of organic sulfur compounds plays an important role in the global sulfur cycle. Sulfur occurs in various oxidation states ranging from +6 in sulfate to -2 in sulfide (H2S). Sulfate reduction can occur in both an energy consuming assimilatory pathway and an energy producing dissimilatory pathway. The assimilatory pathway, which is found in a wide range of organisms, produces reduced sulfur compounds for the biosynthesis of S-containing amino acids and does not lead to direct excretion of sulfide. In the dissimilatory pathway, which is restricted to obligatory anaerobic bacterial and archaeal lineages, sulfate (or sulfur) is the terminal electron acceptor of the respiratory chain producing large quantities of inorganic sulfide. Both pathways start from the activation of sulfate by reaction with ATP to form adenylyl sulfate (APS). In the assimilatory pathway APS is converted to 3'-phosphoadenylyl sulfate (PAPS) and then reduced to sulfite, and sulfite is further reduced to sulfide by the assimilatory sulfite reductase. In the dissimilatory pathway APS is directly reduced to sulfite, and sulfite is further reduced to sulfide by the dissimilatory sulfite reductase. The capacity for oxidation of sulfur is quite widespread among bacteria and archaea, comprising phototrophs and chemolithoautotrophs. The SOX (sulfur-oxidation) system is a well-known sulfur oxidation pathway and is found in both photosynthetic and non-photosynthetic sulfur-oxidizing bacteria. Green sulfur bacteria and purple sulfur bacteria carry out anoxygenic photosynthesis with reduced sulfur compounds such as sulfide and elemental sulfur, as well as thiosulfate (in some species with the SOX system), as the electron donor for photoautotrophic growth. In some chemolithoautotrophic sulfur oxidizers (such as Thiobacillus denitrificans), it has been suggested that dissimilatory sulfur reduction enzymes operate in the reverse direction, forming a sulfur oxidation pathway from sulfite to APS and then to sulfate.

## Dimethylsulfoniopropionate (DMSP) degradation, demethylation pathway, DMSP => methanethiol (module M00990, partly present)
(1) S,S-Dimethyl-beta-propiothetin => 3-(Methylthio)propanoate. Reaction R10333. No gene is listed for this step.
(2) 3-(Methylthio)propanoate => 3-(Methylthio)propanoyl-CoA. ATP + 3-(Methylthio)propanoate + CoA <=> AMP + Diphosphate + 3-(Methylthio)propanoyl-CoA (R10820, EC 6.2.1.44). Catalysed by 3-(methylthio)propionyl---CoA ligase: K1Y77_04540.
(3) 3-(Methylthio)propanoyl-CoA => 3-(Methylthio)acryloyl-CoA. 3-(Methylthio)propanoyl-CoA + Acceptor <=> 3-(Methylthio)acryloyl-CoA + Reduced acceptor (R11130, EC 1.3.99.41). Catalysed by 3-(methylsulfanyl)propanoyl-CoA dehydrogenase: K1Y77_04535, K1Y77_06060.
(4) 3-(Methylthio)acryloyl-CoA => Methanethiol + Acetaldehyde. Reaction R10936. No gene is listed for this step.

## Further reactions
- Sulfate <=> Adenylyl sulfate. ATP + Sulfate <=> Diphosphate + Adenylyl sulfate (R00529, EC 2.7.7.4). Catalysed by sulfate adenylyltransferase subunit 1: cysN (K1Y77_10635); sulfate adenylyltransferase subunit 2: cysD (K1Y77_10640).
- 3'-Phosphoadenylyl sulfate => Sulfite. Thioredoxin + 3'-Phosphoadenylyl sulfate <=> Thioredoxin disulfide + Sulfite + Adenosine 3',5'-bisphosphate (R02021, EC 1.8.4.8). Catalysed by phosphoadenosine phosphosulfate reductase: K1Y77_05745.
- Sulfite <=> Hydrogen sulfide. Hydrogen sulfide + 3 NADP+ + 3 H2O <=> Sulfite + 3 NADPH + 3 H+ (R00858, EC 1.8.1.2). Catalysed by sulfite reductase (NADPH) hemoprotein beta-component: K1Y77_08380.
- L-Serine => O-Acetyl-L-serine. L-Serine + Acetyl-CoA <=> O-Acetyl-L-serine + CoA (R00586, EC 2.3.1.30). Catalysed by serine O-acetyltransferase: cysE (K1Y77_03200).
- Thiosulfate => Tetrathionate. 2 Thiosulfate + 2 Ferricytochrome c <=> Tetrathionate + 2 Ferrocytochrome c (R00029, EC 1.8.2.2). Catalysed by thiosulfate dehydrogenase: K1Y77_11515.
- Thiosulfate => Sulfate. Thiosulfate + 5 H2O + 8 Ferricytochrome c <=> 2 Sulfate + 8 Ferrocytochrome c + 10 H+ (R10151). Catalysed by sulfur-oxidizing protein SoxY: K1Y77_14395.
- 3'-Phosphoadenylyl sulfate => Adenylyl sulfate. 3'-Phosphoadenylyl sulfate + H2O <=> Adenylyl sulfate + Orthophosphate (R00508, EC 3.1.3.7). Catalysed by 3'(2'), 5'-bisphosphate nucleotidase: cysQ (K1Y77_11065).
- O-Succinyl-L-homoserine + Hydrogen sulfide => Succinate + L-Homocysteine. O-Succinyl-L-homoserine + Hydrogen sulfide <=> L-Homocysteine + Succinate (R01288, EC 2.5.1.-). Catalysed by O-succinylhomoserine sulfhydrylase: K1Y77_07265.
- Hydrogen sulfide => Polysulfide. n Hydrogen sulfide + n Quinone <=> Polysulfide + n Hydroquinone (R10152, EC 1.8.5.4). Catalysed by sulfide:quinone oxidoreductase: K1Y77_14440.
- Thiosulfate => Sulfite. Thiosulfate + Cyanide ion <=> Sulfite + Thiocyanate (R01931, EC 2.8.1.1). Catalysed by thiosulfate/3-mercaptopyruvate sulfurtransferase: K1Y77_05275, K1Y77_10450, K1Y77_15105.
- Tetrathionate => Thiosulfate. Tetrathionate + 2 e- <=> 2 Thiosulfate (R10150). Catalysed by tetrathionate reductase subunit A: ttrA (K1Y77_12025); tetrathionate reductase subunit B: K1Y77_12015; tetrathionate reductase subunit C: nrfD (K1Y77_12020).
- L-Homoserine => O-Succinyl-L-homoserine. Succinyl-CoA + L-Homoserine <=> CoA + O-Succinyl-L-homoserine (R01777, EC 2.3.1.46). Catalysed by homoserine O-acetyltransferase/O-succinyltransferase: K1Y77_01595, K1Y77_03365.

## Other genes on the map
- cysP (K1Y77_05655): thiosulfate ABC transporter substrate-binding protein CysP [K02048]
- cysT (K1Y77_05650): sulfate ABC transporter permease subunit CysT [K02046]
- cysW (K1Y77_05645): sulfate ABC transporter permease subunit CysW [K02047]
- K1Y77_05640: TOBE-like domain-containing protein [K02045; EC 7.3.2.3]
